A KEGG organism pathway
Organism: Paucilactobacillus nenjiangensis (Prokaryotes > Bacteria > Bacilli > Paucilactobacillus)
The steps and any description are KEGG's general ones. This genome's genes are matched to them by orthology.

[Reaction sequence 1]
1. Acetyl-CoA <=> Acetyl phosphate. Acetyl-CoA + Orthophosphate <=> CoA + Acetyl phosphate (R00230, EC 2.3.1.8). Catalysed by phosphate acetyltransferase: pta (F0161_08890).
2. Acetyl phosphate <=> Acetate. ATP + Acetate <=> ADP + Acetyl phosphate (R00315, EC 2.7.2.1). Catalysed by acetate kinase: F0161_08050.

This pathway is Taurine and hypotaurine metabolism - Paucilactobacillus nenjiangensis.
KEGG pathway lnn00430
Class: Metabolism > Metabolism of other amino acids

[Modules complete in this genome]
  Phosphate acetyltransferase-acetate kinase pathway, acetyl-CoA => acetate (M00579)
